# Valine, leucine and isoleucine biosynthesis - Candidatus Nitrospira inopinata
KEGG pathway nio00290
Organism: Candidatus Nitrospira inopinata (Prokaryotes > Bacteria > Nitrospirota > Nitrospira)
Genes are placed on KEGG's reference pathway by orthology. The organism may not use every step.
Class: Metabolism > Amino acid metabolism

[Valine/isoleucine biosynthesis, pyruvate => valine / 2-oxobutanoate => isoleucine (module M00019, complete in this genome)]
1) Pyruvate => (S)-2-Acetolactate. (S)-2-Acetolactate + CO2 <=> 2 Pyruvate (R00226, EC 2.2.1.6). Catalysed by acetolactate synthase I/II/III large subunit: ilvI (NITINOP_0105); acetolactate synthase I/III small subunit: ilvH (NITINOP_0104).
2) (S)-2-Acetolactate <=> 3-Hydroxy-3-methyl-2-oxobutanoic acid (R05071, EC 1.1.1.86). Catalysed by ketol-acid reductoisomerase: ilvC (NITINOP_0103).
3) 3-Hydroxy-3-methyl-2-oxobutanoic acid <=> (R)-2,3-Dihydroxy-3-methylbutanoate. (R)-2,3-Dihydroxy-3-methylbutanoate + NADP+ <=> 3-Hydroxy-3-methyl-2-oxobutanoic acid + NADPH + H+ (R04440, EC 1.1.1.86). Catalysed by ketol-acid reductoisomerase: ilvC.
- Alternative to steps 2-3: (S)-2-Acetolactate => (R)-2,3-Dihydroxy-3-methylbutanoate. (R)-2,3-Dihydroxy-3-methylbutanoate + NADP+ <=> (S)-2-Acetolactate + NADPH + H+ (R04439, EC 1.1.1.86). Catalysed by ketol-acid reductoisomerase: ilvC.
4) (R)-2,3-Dihydroxy-3-methylbutanoate => 3-Methyl-2-oxobutanoic acid. (R)-2,3-Dihydroxy-3-methylbutanoate <=> 3-Methyl-2-oxobutanoic acid + H2O (R04441, EC 4.2.1.9). Catalysed by dihydroxy-acid dehydratase: ilvD (NITINOP_2654).
5) 3-Methyl-2-oxobutanoic acid => L-Valine. L-Valine + 2-Oxoglutarate <=> 3-Methyl-2-oxobutanoic acid + L-Glutamate (R01214, EC 2.6.1.42). Catalysed by branched-chain amino acid aminotransferase: ilvE (NITINOP_1385), ilvE (NITINOP_3162).
6) New starting compound: 2-Oxobutanoate => (S)-2-Aceto-2-hydroxybutanoate. Pyruvate + 2-Oxobutanoate <=> (S)-2-Aceto-2-hydroxybutanoate + CO2 (R08648, EC 2.2.1.6). Catalysed by acetolactate synthase I/II/III large subunit: ilvI; acetolactate synthase I/III small subunit: ilvH.
7) (S)-2-Aceto-2-hydroxybutanoate <=> (R)-3-Hydroxy-3-methyl-2-oxopentanoate (R05069, EC 1.1.1.86). Catalysed by ketol-acid reductoisomerase: ilvC.
8) (R)-3-Hydroxy-3-methyl-2-oxopentanoate <=> (R)-2,3-Dihydroxy-3-methylpentanoate. (R)-2,3-Dihydroxy-3-methylpentanoate + NADP+ <=> (R)-3-Hydroxy-3-methyl-2-oxopentanoate + NADPH + H+ (R05068, EC 1.1.1.86). Catalysed by ketol-acid reductoisomerase: ilvC.
9) (R)-2,3-Dihydroxy-3-methylpentanoate => (S)-3-Methyl-2-oxopentanoic acid. (R)-2,3-Dihydroxy-3-methylpentanoate <=> (S)-3-Methyl-2-oxopentanoic acid + H2O (R05070, EC 4.2.1.9). Catalysed by dihydroxy-acid dehydratase: ilvD.
10) (S)-3-Methyl-2-oxopentanoic acid => L-Isoleucine. L-Isoleucine + 2-Oxoglutarate <=> (S)-3-Methyl-2-oxopentanoic acid + L-Glutamate (R02199, EC 2.6.1.42). Catalysed by branched-chain amino acid aminotransferase: ilvE.

[Leucine biosynthesis, 2-oxoisovalerate => 2-oxoisocaproate (module M00432, complete in this genome)]
1) 3-Methyl-2-oxobutanoic acid + Acetyl-CoA => alpha-Isopropylmalate. alpha-Isopropylmalate + CoA <=> Acetyl-CoA + 3-Methyl-2-oxobutanoic acid + H2O (R01213, EC 2.3.3.13). Catalysed by 2-isopropylmalate synthase: leuA (NITINOP_0100), NITINOP_1137.
2) alpha-Isopropylmalate <=> (2R,3S)-3-Isopropylmalate. alpha-Isopropylmalate <=> 2-Isopropylmaleate + H2O (R03968, EC 4.2.1.33). Catalysed by 3-isopropylmalate/(R)-2-methylmalate dehydratase large subunit: leuC (NITINOP_0800); 3-isopropylmalate/(R)-2-methylmalate dehydratase small subunit: leuD (NITINOP_0801). Then: (2R,3S)-3-Isopropylmalate <=> 2-Isopropylmaleate + H2O (R04001, EC 4.2.1.33). Catalysed by 3-isopropylmalate/(R)-2-methylmalate dehydratase large subunit: leuC; 3-isopropylmalate/(R)-2-methylmalate dehydratase small subunit: leuD.
3) (2R,3S)-3-Isopropylmalate => 4-Methyl-2-oxopentanoate. (2R,3S)-3-Isopropylmalate + NAD+ <=> (2S)-2-Isopropyl-3-oxosuccinate + NADH + H+ (R04426, EC 1.1.1.85). Catalysed by 3-isopropylmalate dehydrogenase: leuB (NITINOP_0098). Then: 4-Methyl-2-oxopentanoate + CO2 <=> (2S)-2-Isopropyl-3-oxosuccinate (R01652). Non-enzymatic.

[Isoleucine biosynthesis, pyruvate => 2-oxobutanoate (module M00535, partly present)]
1) Pyruvate => (R)-2-Methylmalate. Reaction R07399. No gene is listed for this step.
2) (R)-2-Methylmalate => 2-Methylmaleate. (R)-2-Methylmalate <=> 2-Methylmaleate + H2O (R03896, EC 4.2.1.35). Catalysed by 3-isopropylmalate/(R)-2-methylmalate dehydratase large subunit: leuC; 3-isopropylmalate/(R)-2-methylmalate dehydratase small subunit: leuD.
3) 2-Methylmaleate => D-erythro-3-Methylmalate. 2-Methylmaleate + H2O <=> D-erythro-3-Methylmalate (R03898, EC 4.2.1.35). Catalysed by 3-isopropylmalate/(R)-2-methylmalate dehydratase large subunit: leuC; 3-isopropylmalate/(R)-2-methylmalate dehydratase small subunit: leuD.
4) D-erythro-3-Methylmalate => 2-Oxobutanoate. 2-Oxobutanoate + CO2 + NADH + H+ <=> D-erythro-3-Methylmalate + NAD+ (R00994, EC 1.1.1.85). Catalysed by 3-isopropylmalate dehydrogenase: leuB.

[Further reactions]
- L-Leucine <=> 4-Methyl-2-oxopentanoate. L-Leucine + 2-Oxoglutarate <=> 4-Methyl-2-oxopentanoate + L-Glutamate (R01090, EC 2.6.1.42). Catalysed by branched-chain amino acid aminotransferase: ilvE.

[Modules complete in this genome]
- Valine/isoleucine biosynthesis, pyruvate => valine / 2-oxobutanoate => isoleucine (M00019)
- Leucine biosynthesis, 2-oxoisovalerate => 2-oxoisocaproate (M00432)
